# D-Amino acid metabolism - Microbulbifer agarilyticus
KEGG pathway maga00470
Organism: Microbulbifer agarilyticus (Prokaryotes > Bacteria > other Gammaproteobacteria > Microbulbifer)
The steps and any description are KEGG's general ones. This genome's genes are matched to them by orthology.
Only part of this genome's gene assignments is listed here.
Class: Metabolism > Metabolism of other amino acids

Hydroxyproline degradation, trans-4-hydroxy-L-proline => 2-oxoglutarate (module M00948, complete in this genome)
Step 1: Hydroxyproline <=> cis-4-Hydroxy-D-proline (R03296, EC 5.1.1.8). Catalysed by 4-hydroxyproline epimerase: Mag101_08150.
Step 2: cis-4-Hydroxy-D-proline => 1-Pyrroline-4-hydroxy-2-carboxylate. cis-4-Hydroxy-D-proline + Acceptor <=> 1-Pyrroline-4-hydroxy-2-carboxylate + Reduced acceptor (R11428, EC 1.5.99.-). Catalysed by D-hydroxyproline dehydrogenase: Mag101_08170.
Step 3: 1-Pyrroline-4-hydroxy-2-carboxylate => 2,5-Dioxopentanoate. 1-Pyrroline-4-hydroxy-2-carboxylate + H2O <=> 2,5-Dioxopentanoate + Ammonia (R02280, EC 3.5.4.22). Catalysed by 1-pyrroline-4-hydroxy-2-carboxylate deaminase: Mag101_08160.
Step 4: 2,5-Dioxopentanoate => 2-Oxoglutarate. 2,5-Dioxopentanoate + NADP+ + H2O <=> 2-Oxoglutarate + NADPH + H+ (R00264, EC 1.2.1.26). Catalysed by 2,5-dioxopentanoate dehydrogenase: Mag101_08155.

Further reactions
- L-Arginine <=> D-Arginine (R00567, EC 5.1.1.10). Catalysed by amino-acid racemase: Mag101_05190.
- L-Alanine <=> D-Alanine (R00401, EC 5.1.1.1). Catalysed by alanine racemase: Mag101_06115, Mag101_14995.
- D-Alanine => D-Alanyl-D-alanine. ATP + 2 D-Alanine <=> ADP + Orthophosphate + D-Alanyl-D-alanine (R01150, EC 6.3.2.4). Catalysed by D-alanine-D-alanine ligase: Mag101_03195.
- L-Glutamine <=> D-Glutamine (R00579, EC 5.1.1.10). Catalysed by amino-acid racemase: Mag101_05190.
- D-Glutamate => UDP-N-acetylmuramoyl-L-alanyl-D-glutamate. ATP + UDP-N-acetylmuramoyl-L-alanine + D-Glutamate <=> ADP + Orthophosphate + UDP-N-acetylmuramoyl-L-alanyl-D-glutamate (R02783, EC 6.3.2.9). Catalysed by UDP-N-acetylmuramoylalanine--D-glutamate ligase: Mag101_13260.
- N-Acetyl-D-glutamate <=> N-Acetyl-L-glutamate (R13097, EC 5.1.1.25). Catalysed by L-Ala-D/L-Glu epimerase / N-acetyl-D-glutamate racemase: Mag101_06165, Mag101_10570.
- L-Glutamate <=> D-Glutamate (R00260, EC 5.1.1.3). Catalysed by glutamate racemase: Mag101_09090, Mag101_17295.
- L-Serine <=> D-Serine (R00589, EC 5.1.1.10). Catalysed by amino-acid racemase: Mag101_05190.
- L-Ornithine <=> D-Ornithine (R00672, EC 5.1.1.10). Catalysed by amino-acid racemase: Mag101_05190.
- L-Cysteine <=> D-Cysteine (R00903, EC 5.1.1.10). Catalysed by amino-acid racemase: Mag101_05190.
- D-Cysteine => Pyruvate. D-Cysteine + H2O <=> Hydrogen sulfide + Ammonia + Pyruvate (R01874, EC 4.4.1.15). Catalysed by D-cysteine desulfhydrase: Mag101_08795.
- LL-2,6-Diaminoheptanedioate <=> meso-2,6-Diaminoheptanedioate (R02735, EC 5.1.1.7). Catalysed by diaminopimelate epimerase: Mag101_01050.
- meso-2,6-Diaminoheptanedioate => L-Lysine. meso-2,6-Diaminoheptanedioate <=> L-Lysine + CO2 (R00451, EC 4.1.1.20). Catalysed by diaminopimelate decarboxylase: Mag101_01055.
- L-Lysine <=> D-Lysine (R00460, EC 5.1.1.10). Catalysed by amino-acid racemase: Mag101_05190.

Modules complete in this genome
- Hydroxyproline degradation, trans-4-hydroxy-L-proline => 2-oxoglutarate (M00948)
